Nitrogen metabolism - Nautilia profundicola
KEGG pathway nam00910
Organism: Nautilia profundicola (Prokaryotes > Bacteria > Campylobacterota > Nautilia)
Projected from a reference pathway through KEGG orthologs, so not all of it need apply to this organism.
Class: Metabolism > Energy metabolism

[Dissimilatory nitrate reduction, nitrate => ammonia (module M00530, partly present)]
(1) Nitrate => Nitrite. Nitrite + Acceptor + H2O <=> Nitrate + Reduced acceptor (R00798, EC 1.7.99.-). Catalysed by nitrate reductase (cytochrome): napA (NAMH_0556); nitrate reductase (cytochrome), electron transfer subunit: napB (NAMH_0553). Alternatively: 2 Ferrocytochrome + Nitrate <=> 2 Ferricytochrome + Nitrite + H2O (R03071, EC 1.9.6.1). Catalysed by nitrate reductase (cytochrome): napA.
(2) Nitrite => Ammonia. Reaction R00787 or R05712. No gene is listed for this step.

[Further reactions]
Hydroxylamine => Nitrite. Hydroxylamine + H2O + 4 Ferricytochrome c <=> Nitrite + 4 Ferrocytochrome c + 5 H+ (R10164, EC 1.7.2.6). Catalysed by hydroxylamine dehydrogenase: NAMH_1280.
Ammonia => L-Glutamine. ATP + L-Glutamate + Ammonia <=> ADP + Orthophosphate + L-Glutamine (R00253, EC 6.3.1.2). Catalysed by glutamine synthetase: glnA (NAMH_0501).
L-Glutamate <=> Ammonia. L-Glutamate + NAD+ + H2O <=> 2-Oxoglutarate + Ammonia + NADH + H+ (R00243, EC 1.4.1.2). Catalysed by glutamate dehydrogenase: NAMH_0845.
L-Glutamate <=> Ammonia. L-Glutamate + NADP+ + H2O <=> 2-Oxoglutarate + Ammonia + NADPH + H+ (R00248, EC 1.4.1.13). Catalysed by glutamate synthase (NADPH) large chain: NAMH_1569; glutamate synthase (NADPH) small chain: NAMH_1054.
L-Glutamine => L-Glutamate. 2 L-Glutamate + NADP+ <=> L-Glutamine + 2-Oxoglutarate + NADPH + H+ (R00114, EC 1.4.1.13). Catalysed by glutamate synthase (NADPH) large chain: NAMH_1569; glutamate synthase (NADPH) small chain: NAMH_1054.
CO2 => HCO3-. HCO3- + H+ <=> CO2 + H2O (R10092, EC 4.2.1.1). Catalysed by carbonic anhydrase: NAMH_0508.
Hydroxylamine => Ammonia. Ammonia + NAD+ + H2O <=> Hydroxylamine + NADH + H+ (R00143, EC 1.7.99.1). Catalysed by hydroxylamine reductase: hcp (NAMH_1074).
2-Nitropropane => Nitrite. Ethylnitronate + Oxygen + Reduced FMN <=> Acetaldehyde + Nitrite + FMN + H2O (R00025, EC 1.13.12.16). Catalysed by nitronate monooxygenase: NAMH_0510.
